A KEGG organism pathway
Organism: Aquipluma nitroreducens (Prokaryotes > Bacteria > Bacteroidota > Aquipluma)
The steps and any description are KEGG's general ones. This genome's genes are matched to them by orthology.

[Reaction sequence 1 (genes listed for only part of it)]
Step 1: D-Glucose 1-phosphate => dTDP-glucose. dTTP + D-Glucose 1-phosphate <=> Diphosphate + dTDP-glucose (R02328, EC 2.7.7.24). Catalysed by glucose-1-phosphate thymidylyltransferase: AQPE_1042.
Step 2: dTDP-glucose => dTDP-4-oxo-6-deoxy-D-glucose. dTDP-glucose <=> dTDP-4-oxo-6-deoxy-D-glucose + H2O (R06513, EC 4.2.1.46). Catalysed by dTDP-glucose 4,6-dehydratase: AQPE_2083.
Step 3: dTDP-4-oxo-6-deoxy-D-glucose <=> dTDP-4-dehydro-beta-L-rhamnose (R06514, EC 5.1.3.13). Catalysed by dTDP-4-dehydrorhamnose 3,5-epimerase: AQPE_1041.
Step 4: dTDP-4-dehydro-beta-L-rhamnose => dTDP-L-rhamnose. Reaction R02777. No gene is listed for this step.

Name of this pathway: Polyketide sugar unit biosynthesis - Aquipluma nitroreducens
KEGG pathway anf00523
Class: Metabolism > Metabolism of terpenoids and polyketides
